A KEGG organism pathway
Organism: Prunus dulcis (almond) (Eukaryotes > Plants > Eudicots > Rose family)
The steps and any description are KEGG's general ones. This genome's genes are matched to them by orthology.
Only part of this genome's gene assignments is listed here.

Reaction sequence 1:
1) Pectin => Pectate. Pectin + n H2O <=> n Methanol + Pectate (R02362, EC 3.1.1.11). Catalysed by pectinesterase: 117612541, 117612542, 117614847, 117614882, 117618007, 117618016, 117618023, 117618345, 117618519, 117618867, 117618998, 117618999, 117619106, 117619484, 117619541, 117620840, 117620932, 117621595, 117621804, 117622936, 117623520, 117625503, 117625540, 117625548, 117625733, 117630372, 117630386, 117630594, 117630620, 117631145, 117631861, 117632255, 117633803, 117634009, 117634537, 117634983, 117635749, 117635775, 117637273, 117637911, 117638781.
2) Pectate => Digalacturonate. Pectate + H2O <=> Digalacturonate + Pectate (R02360, EC 3.2.1.15). Catalysed by polygalacturonase: 117618516, 117619284, 117619292, 117622806, 117624503, 117625226, 117625227, 117625923, 117625945, 117630316, 117630317, 117632144, 117634580, 117634860, 117634871, 117634971, 117635134, 117635226, 117635260, 117635326, 117635618, 117636888.
3) Digalacturonate => D-Galacturonate. Digalacturonate + H2O <=> 2 D-Galacturonate (R07413, EC 3.2.1.67). Catalysed by galacturan 1,4-alpha-galacturonidase: 117612515, 117612517, 117613015, 117613330, 117613512, 117613943, 117614109, 117614593, 117617287, 117619353, 117619373, 117619384, 117619404, 117619479, 117620980, 117620981, 117620983, 117620984, 117620985, 117620986, 117621827, 117621916, 117621917, 117622657, 117623892, 117623893, 117625275, 117625459, 117626519, 117636940.

Reaction sequence 2:
1) myo-Inositol => D-Glucuronate. myo-Inositol + Oxygen <=> D-Glucuronate + H2O (R01184, EC 1.13.99.1). Catalysed by inositol oxygenase: 117621483, 117628103, 117633863, 117636248.
2) D-Glucuronate <=> D-Glucuronate 1-phosphate. ATP + D-Glucuronate <=> ADP + D-Glucuronate 1-phosphate (R01476, EC 2.7.1.43). Catalysed by glucuronokinase: 117621194.
3) D-Glucuronate 1-phosphate <=> UDP-glucuronate. UTP + D-Glucuronate 1-phosphate <=> Diphosphate + UDP-glucuronate (R01381, EC 2.7.7.64). Catalysed by UDP-sugar pyrophosphorylase: 117614229.

Further reactions:
UDP-glucose <=> UDP-glucuronate. UDP-glucose + H2O + 2 NAD+ <=> UDP-glucuronate + 2 NADH + 2 H+ (R00286, EC 1.1.1.22). Catalysed by UDPglucose 6-dehydrogenase: 117621449, 117627154, 117627710, 117627925, 117634633.
D-Glucuronate <=> L-Gulonate. L-Gulonate + NADP+ <=> D-Glucuronate + NADPH + H+ (R01481, EC 1.1.1.2). Catalysed by alcohol dehydrogenase (NADP+): 117630955, 117631179, 117631180, 117631183, 117631821, 117634812.
Xylitol <=> D-Xylulose. Xylitol + NAD+ <=> D-Xylulose + NADH + H+ (R01896, EC 1.1.1.14). Catalysed by L-iditol 2-dehydrogenase: 117617602, 117626082, 117636480, 117636481.
D-Xylulose <=> D-Xylulose 5-phosphate. ATP + D-Xylulose <=> ADP + D-Xylulose 5-phosphate (R01639, EC 2.7.1.17). Catalysed by xylulokinase: 117630122.
D-Glucose 1-phosphate => UDP-glucose. UTP + D-Glucose 1-phosphate <=> Diphosphate + UDP-glucose (R00289, EC 2.7.7.64, 2.7.7.9). Catalysed by UTP--glucose-1-phosphate uridylyltransferase: 117618865, 117621259; UDP-sugar pyrophosphorylase: 117614229.
D-Xylose <=> D-Xylulose (R01432, EC 5.3.1.5). Catalysed by xylose isomerase: 117612694, 117634738.
Pectate => D-Galacturonate. Pectate + H2O <=> D-Galacturonate + Pectate (R01982, EC 3.2.1.15, 3.2.1.67). Catalysed by polygalacturonase: 117618516, 117619284, 117619292, 117622806, 117624503, 117625226, 117625227, 117625923, 117625945, 117630316, 117630317, 117632144, 117634580, 117634860, 117634871, 117634971, 117635134, 117635226, 117635260, 117635326, 117635618, 117636888; galacturan 1,4-alpha-galacturonidase: 117612515, 117612517, 117613015, 117613330, 117613512, 117613943, 117614109, 117614593, 117617287, 117619353, 117619373, 117619384, 117619404, 117619479, 117620980, 117620981, 117620983, 117620984, 117620985, 117620986, 117621827, 117621916, 117621917, 117622657, 117623892, 117623893, 117625275, 117625459, 117626519, 117636940.
Pectate => 4-(4-Deoxy-alpha-D-gluc-4-enuronosyl)-D-galacturonate. Pectate <=> 4-(4-Deoxy-alpha-D-gluc-4-enuronosyl)-D-galacturonate + Pectate (R02361, EC 4.2.2.2). Catalysed by pectate lyase: 117615007, 117615125, 117615422, 117615894, 117616200, 117617250, 117617635, 117620540, 117621137, 117622781, 117625511, 117626322, 117626988, 117627013, 117627657, 117628692, 117632284, 117635275, 117637229.
D-Ribulose 5-phosphate <=> D-Xylulose 5-phosphate (R01529, EC 5.1.3.1). Catalysed by ribulose-phosphate 3-epimerase: 117623405, 117629189.
D-Ribulose <=> D-Ribulose 5-phosphate. ATP + D-Ribulose <=> ADP + D-Ribulose 5-phosphate (R01526, EC 2.7.1.47). Catalysed by D-ribulokinase: 117615032; D-ribulokinase: 117637364.

Name of this pathway: Pentose and glucuronate interconversions - Prunus dulcis (almond)
KEGG pathway pdul00040
Class: Metabolism > Carbohydrate metabolism

Modules complete in this genome:
Pectin degradation (M00081)
UDP-GlcA biosynthesis, myo-inositol => GlcA => UDP-GlcA (M00994)
